Organism: Flavobacterium fluvii. Proteins placed by automatic annotation (unreviewed entries).

Sub-pathway: L-threonine from L-aspartate
Step 1 of 5: aspartate kinase (EC 2.7.2.4). Genes: SAMN05443549_101878 (A0A1M5FPI1)
  L-aspartate + ATP = 4-phospho-L-aspartate + ADP [RHEA:23776]
Step 1 of 5: aspartate kinase (EC 2.7.2.4); homoserine dehydrogenase (EC 1.1.1.3). Genes: SAMN05443549_10156 (A0A1M5DSH7), SAMN05443549_10275 (A0A1M5H4N7)
  L-aspartate + ATP = 4-phospho-L-aspartate + ADP [RHEA:23776]
  L-homoserine + NAD(+) = L-aspartate 4-semialdehyde + NADH + H(+) [RHEA:15757]
  L-homoserine + NADP(+) = L-aspartate 4-semialdehyde + NADPH + H(+) [RHEA:15761]
Step 2 of 5: aspartate-semialdehyde dehydrogenase (EC 1.2.1.11). Genes: asd (SAMN05443549_101307, A0A1M5EEC6)
  L-aspartate 4-semialdehyde + phosphate + NADP(+) = 4-phospho-L-aspartate + NADPH + H(+) [RHEA:24284]
Step 3 of 5: homoserine dehydrogenase (EC 1.1.1.3). Genes: SAMN05443549_10161 (A0A1M5DSQ6)
  L-homoserine + NADP(+) = L-aspartate 4-semialdehyde + NADPH + H(+) [RHEA:15761]
Step 4 of 5: homoserine kinase (EC 2.7.1.39). Genes: thrB (SAMN05443549_10274, A0A1M5H4J1)
  L-homoserine + ATP = O-phospho-L-homoserine + ADP + H(+) [RHEA:13985]
Step 5 of 5: threonine synthase (EC 4.2.3.1). Genes: SAMN05443549_10273 (A0A1M5H4I5)
  O-phospho-L-homoserine + H2O = L-threonine + phosphate [RHEA:10840]

Pathway: L-threonine biosynthesis (amino-acid biosynthesis) in Flavobacterium fluvii.
